Porphyrin metabolism - Microcystis panniformis
KEGG pathway mpk00860
Organism: Microcystis panniformis (Prokaryotes > Bacteria > Cyanobacteriota > Microcystis)
Projected from a reference pathway through KEGG orthologs, so not all of it need apply to this organism.
Class: Metabolism > Metabolism of cofactors and vitamins

Heme biosynthesis, plants and bacteria, glutamate => heme (module M00121, complete in this genome):
1) L-Glutamate => L-Glutamyl-tRNA(Glu). tRNA(Glu) + L-Glutamate + ATP <=> L-Glutamyl-tRNA(Glu) + Diphosphate + AMP (R05578, EC 6.1.1.17). Catalysed by glutamyl-tRNA synthetase: VL20_1569.
2) L-Glutamyl-tRNA(Glu) => (S)-4-Amino-5-oxopentanoate. L-Glutamyl-tRNA(Glu) + NADPH + H+ <=> (S)-4-Amino-5-oxopentanoate + tRNA(Glu) + NADP+ (R04109, EC 1.2.1.70). Catalysed by glutamyl-tRNA reductase: VL20_5300.
3) (S)-4-Amino-5-oxopentanoate => 5-Aminolevulinate. 5-Aminolevulinate <=> (S)-4-Amino-5-oxopentanoate (R02272, EC 5.4.3.8). Catalysed by glutamate-1-semialdehyde 2,1-aminomutase: VL20_5569.
4) 5-Aminolevulinate => Porphobilinogen. 2 5-Aminolevulinate <=> Porphobilinogen + 2 H2O (R00036, EC 4.2.1.24). Catalysed by porphobilinogen synthase: VL20_2846, VL20_3853.
5) Porphobilinogen => Hydroxymethylbilane. 4 Porphobilinogen + H2O <=> Hydroxymethylbilane + 4 Ammonia (R00084, EC 2.5.1.61). Catalysed by hydroxymethylbilane synthase: VL20_2733.
6) Hydroxymethylbilane => Uroporphyrinogen III. Hydroxymethylbilane <=> Uroporphyrinogen III + H2O (R03165, EC 4.2.1.75). Catalysed by uroporphyrinogen III methyltransferase / synthase: VL20_414.
7) Uroporphyrinogen III => Coproporphyrinogen III. Uroporphyrinogen III <=> Coproporphyrinogen III + 4 CO2 (R03197, EC 4.1.1.37). Catalysed by uroporphyrinogen decarboxylase: VL20_5390.
8) Coproporphyrinogen III => Protoporphyrinogen IX. Coproporphyrinogen III + Oxygen <=> Protoporphyrinogen IX + 2 CO2 + 2 H2O (R03220, EC 1.3.3.3). Catalysed by coproporphyrinogen III oxidase: VL20_1138.
9) Protoporphyrinogen IX => Protoporphyrin. Protoporphyrinogen IX + 3 Acceptor <=> Protoporphyrin + 3 Reduced acceptor (R12605, EC 1.3.99.-). Catalysed by protoporphyrinogen IX oxidase: VL20_3899.
10) Protoporphyrin => Heme. Protoporphyrin + Fe2+ <=> Heme + 2 H+ (R00310, EC 4.98.1.1). Catalysed by protoporphyrin/coproporphyrin ferrochelatase: VL20_3181.

Cobalamin biosynthesis, anaerobic, uroporphyrinogen III => sirohydrochlorin => cobyrinate a,c-diamide (module M00924, partly present):
1) Uroporphyrinogen III => Precorrin 2. 2 S-Adenosyl-L-methionine + Uroporphyrinogen III <=> 2 S-Adenosyl-L-homocysteine + Precorrin 2 (R03194, EC 2.1.1.107). Catalysed by uroporphyrin-III C-methyltransferase: VL20_3381; uroporphyrinogen III methyltransferase / synthase: VL20_414.
2) Precorrin 2 => Sirohydrochlorin. Reaction R03947. No gene is listed for this step.
3) Sirohydrochlorin => Cobalt-sirohydrochlorin. Sirohydrochlorin + Cobalt ion <=> Cobalt-sirohydrochlorin + 2 H+ (R05807, EC 4.99.1.3). Catalysed by sirohydrochlorin cobaltochelatase: VL20_1279.
4) Cobalt-sirohydrochlorin => Cobalt-factor III. Cobalt-sirohydrochlorin + S-Adenosyl-L-methionine <=> Cobalt-factor III + S-Adenosyl-L-homocysteine (R05808, EC 2.1.1.151). Catalysed by precorrin-2/cobalt-factor-2 C20-methyltransferase: VL20_536.
5) Cobalt-factor III => Cobalt-precorrin 4. Reaction R11580. No gene is listed for this step.
6) Cobalt-precorrin 4 => Cobalt-precorrin 5A. Cobalt-precorrin 4 + S-Adenosyl-L-methionine <=> Cobalt-precorrin 5A + S-Adenosyl-L-homocysteine (R05810, EC 2.1.1.271). Catalysed by precorrin-4/cobalt-precorrin-4 C11-methyltransferase: VL20_4352.
7) Cobalt-precorrin 5A => Cobalt-precorrin 5B. Cobalt-precorrin 5A + H2O <=> Cobalt-precorrin 5B + Acetaldehyde (R07772, EC 3.7.1.12). Catalysed by cobalt-precorrin 5A hydrolase: VL20_4256.
8) Cobalt-precorrin 5B => Cobalt-precorrin 6. Cobalt-precorrin 5B + S-Adenosyl-L-methionine <=> Cobalt-precorrin 6 + S-Adenosyl-L-homocysteine (R07773, EC 2.1.1.195). Catalysed by cobalt-precorrin-5B (C1)-methyltransferase: VL20_3051.
9) Cobalt-precorrin 6 => Cobalt-dihydro-precorrin 6. Cobalt-precorrin 6 + NADH + H+ <=> Cobalt-dihydro-precorrin 6 + NAD+ (R05812, EC 1.3.1.106). Catalysed by precorrin-6A/cobalt-precorrin-6A reductase: VL20_5470.
10) Cobalt-dihydro-precorrin 6 => Cobalt-precorrin 7. Cobalt-dihydro-precorrin 6 + S-Adenosyl-L-methionine <=> Cobalt-precorrin 7 + S-Adenosyl-L-homocysteine + CO2 (R07774, EC 2.1.1.196). Catalysed by cobalt-precorrin-6B (C15)-methyltransferase: VL20_416.
11) Cobalt-precorrin 7 => Cobalt-precorrin 8. Reaction R07775. No gene is listed for this step.
12) Cobalt-precorrin 8 <=> Cobyrinate (R05814, EC 5.4.99.60). Catalysed by precorrin-8X/cobalt-precorrin-8 methylmutase: VL20_535.
13) Cobyrinate => Cob(II)yrinate a,c diamide. Cobyrinate + 2 L-Glutamine + 2 ATP + 2 H2O <=> Cob(II)yrinate a,c diamide + 2 L-Glutamate + 2 ADP + 2 Orthophosphate (R05815, EC 6.3.5.11). Catalysed by cobyrinic acid a,c-diamide synthase: VL20_1372.

Cobalamin biosynthesis, cobyrinate a,c-diamide => cobalamin (module M00122, partly present):
1) Cob(II)yrinate a,c diamide => Adenosyl cobyrinate a,c diamide. 2 ATP + 2 Cob(II)yrinate a,c diamide + [Reduced NADPH---hemoprotein reductase] <=> 2 Triphosphate + 2 Adenosyl cobyrinate a,c diamide + [Oxidized NADPH---hemoprotein reductase] (R12184, EC 2.5.1.17). Catalysed by cob(I)alamin adenosyltransferase: VL20_4054.
2) Adenosyl cobyrinate a,c diamide => Adenosyl cobyrinate hexaamide. Adenosyl cobyrinate a,c diamide + 4 L-Glutamine + 4 ATP + 4 H2O <=> Adenosyl cobyrinate hexaamide + 4 L-Glutamate + 4 Orthophosphate + 4 ADP (R05225, EC 6.3.5.10). Catalysed by adenosylcobyric acid synthase: VL20_996.
3) Adenosyl cobyrinate hexaamide => Adenosyl cobinamide. ATP + Adenosyl cobyrinate hexaamide + (R)-1-Aminopropan-2-ol <=> ADP + Orthophosphate + Adenosyl cobinamide (R07302, EC 6.3.1.10). Catalysed by adenosylcobinamide-phosphate synthase: VL20_5735.
4) Adenosyl cobinamide => Adenosyl cobinamide phosphate. Adenosyl cobinamide + ATP <=> Adenosyl cobinamide phosphate + ADP (R05221, EC 2.7.1.156). Catalysed by adenosylcobinamide kinase / adenosylcobinamide-phosphate guanylyltransferase: VL20_4819. Alternatively: Adenosyl cobinamide + GTP <=> Adenosyl cobinamide phosphate + GDP (R06558, EC 2.7.1.156). Catalysed by adenosylcobinamide kinase / adenosylcobinamide-phosphate guanylyltransferase: VL20_4819.
Alternative to steps 3-4: Adenosyl cobyrinate hexaamide => Adenosyl cobinamide phosphate. Adenosyl cobyrinate hexaamide + D-1-Aminopropan-2-ol O-phosphate + ATP <=> Adenosyl cobinamide phosphate + ADP + Orthophosphate (R06529, EC 6.3.1.10). Catalysed by adenosylcobinamide-phosphate synthase: VL20_5735.
5) Adenosyl cobinamide phosphate => Adenosine-GDP-cobinamide. Adenosyl cobinamide phosphate + GTP <=> Adenosine-GDP-cobinamide + Diphosphate (R05222, EC 2.7.7.62). Catalysed by adenosylcobinamide kinase / adenosylcobinamide-phosphate guanylyltransferase: VL20_4819.
6) New starting compound: Dimethylbenzimidazole => N1-(5-Phospho-alpha-D-ribosyl)-5,6-dimethylbenzimidazole. Reaction R04148. No gene is listed for this step.
7) N1-(5-Phospho-alpha-D-ribosyl)-5,6-dimethylbenzimidazole => alpha-Ribazole. N1-(5-Phospho-alpha-D-ribosyl)-5,6-dimethylbenzimidazole + H2O <=> alpha-Ribazole + Orthophosphate (R04594, EC 3.1.3.73). Catalysed by alpha-ribazole phosphatase: VL20_1867.
8) Adenosine-GDP-cobinamide + alpha-Ribazole => Cobamide coenzyme. Cobamide coenzyme + GMP <=> Adenosine-GDP-cobinamide + alpha-Ribazole (R05223, EC 2.7.8.26). Catalysed by adenosylcobinamide-GDP ribazoletransferase: VL20_5325.

Cobalamin biosynthesis, aerobic, uroporphyrinogen III => precorrin 2 => cobyrinate a,c-diamide (module M00925, partly present):
1) Uroporphyrinogen III => Precorrin 2. Reaction R03194 (VL20_3381, VL20_414), as in step 1 of module M00924.
2) Precorrin 2 => Precorrin 3A. S-Adenosyl-L-methionine + Precorrin 2 <=> S-Adenosyl-L-homocysteine + Precorrin 3A + H+ (R03948, EC 2.1.1.130). Catalysed by precorrin-2/cobalt-factor-2 C20-methyltransferase: VL20_536.
3) Precorrin 3A => Precorrin 3B. Reaction R05217. No gene is listed for this step.
4) Precorrin 3B => Precorrin 4. Reaction R05180. No gene is listed for this step.
5) Precorrin 4 => Precorrin 5. S-Adenosyl-L-methionine + Precorrin 4 <=> S-Adenosyl-L-homocysteine + Precorrin 5 (R05181, EC 2.1.1.133). Catalysed by precorrin-4/cobalt-precorrin-4 C11-methyltransferase: VL20_4352.
6) Precorrin 5 => Precorrin 6X. Reaction R05219. No gene is listed for this step.
7) Precorrin 6X => Precorrin 6Y. Precorrin 6Y + NADP+ <=> Precorrin 6X + NADPH + H+ (R05150, EC 1.3.1.54). Catalysed by precorrin-6A/cobalt-precorrin-6A reductase: VL20_5470.
8) Precorrin 6Y => Precorrin 8X. Reaction R05149. No gene is listed for this step.
9) Precorrin 8X <=> Hydrogenobyrinate (R05177, EC 5.4.99.61). Catalysed by precorrin-8X/cobalt-precorrin-8 methylmutase: VL20_535.
10) Hydrogenobyrinate => Hydrogenobyrinate a,c diamide. Hydrogenobyrinate + 2 L-Glutamine + 2 ATP + 2 H2O <=> Hydrogenobyrinate a,c diamide + 2 Orthophosphate + 2 L-Glutamate + 2 ADP (R05224, EC 6.3.5.9). Catalysed by cobyrinic acid a,c-diamide synthase: VL20_1372.
11) Hydrogenobyrinate a,c diamide => Cob(II)yrinate a,c diamide. Hydrogenobyrinate a,c diamide + Cobalt ion + ATP + H2O <=> Cob(II)yrinate a,c diamide + Orthophosphate + ADP + H+ (R05227, EC 6.6.1.2). Catalysed by cobaltochelatase CobN: VL20_2598.

Further reactions:
Coproporphyrin III => Fe-coproporphyrin III. Fe-coproporphyrin III + 2 H+ <=> Coproporphyrin III + Fe2+ (R11329, EC 4.99.1.9). Catalysed by protoporphyrin/coproporphyrin ferrochelatase: VL20_3181.
Cob(I)yrinate a,c diamide => Adenosyl cobyrinate a,c diamide. Cob(I)yrinate a,c diamide + ATP <=> Adenosyl cobyrinate a,c diamide + Triphosphate (R05220, EC 2.5.1.17). Catalysed by cob(I)alamin adenosyltransferase: VL20_4054.
Uroporphyrinogen I => Coproporphyrinogen I. Uroporphyrinogen I <=> Coproporphyrinogen I + 4 CO2 (R04972, EC 4.1.1.37). Catalysed by uroporphyrinogen decarboxylase: VL20_5390.
Protoporphyrin => Magnesium protoporphyrin. ATP + Protoporphyrin + Magnesium cation + H2O <=> ADP + Orthophosphate + Magnesium protoporphyrin + 2 H+ (R03877, EC 6.6.1.1). Catalysed by magnesium chelatase subunit H: VL20_3337; magnesium chelatase subunit D: VL20_6040; magnesium chelatase subunit I: VL20_3547.
Magnesium protoporphyrin => Magnesium protoporphyrin monomethyl ester. S-Adenosyl-L-methionine + Magnesium protoporphyrin <=> S-Adenosyl-L-homocysteine + Magnesium protoporphyrin monomethyl ester (R04237, EC 2.1.1.11). Catalysed by magnesium-protoporphyrin O-methyltransferase: VL20_408.
Magnesium protoporphyrin monomethyl ester => 13(1)-Hydroxy-magnesium-protoporphyrin IX 13-monomethyl ester. Magnesium protoporphyrin monomethyl ester + NADPH + H+ + Oxygen <=> 13(1)-Hydroxy-magnesium-protoporphyrin IX 13-monomethyl ester + NADP+ + H2O (R06265, EC 1.14.13.81). Catalysed by magnesium-protoporphyrin IX monomethyl ester (oxidative) cyclase: VL20_3790, VL20_5937.
13(1)-Hydroxy-magnesium-protoporphyrin IX 13-monomethyl ester => 13(1)-Oxo-magnesium-protoporphyrin IX 13-monomethyl ester. 13(1)-Hydroxy-magnesium-protoporphyrin IX 13-monomethyl ester + NADPH + H+ + Oxygen <=> 13(1)-Oxo-magnesium-protoporphyrin IX 13-monomethyl ester + NADP+ + 2 H2O (R06266, EC 1.14.13.81). Catalysed by magnesium-protoporphyrin IX monomethyl ester (oxidative) cyclase: VL20_3790, VL20_5937.
13(1)-Oxo-magnesium-protoporphyrin IX 13-monomethyl ester => Divinylprotochlorophyllide. 13(1)-Oxo-magnesium-protoporphyrin IX 13-monomethyl ester + NADPH + H+ + Oxygen <=> Divinylprotochlorophyllide + NADP+ + 2 H2O (R06267, EC 1.14.13.81). Catalysed by magnesium-protoporphyrin IX monomethyl ester (oxidative) cyclase: VL20_3790, VL20_5937.
Protochlorophyllide => Chlorophyllide. Chlorophyllide + NADP+ <=> Protochlorophyllide + NADPH + H+ (R03845, EC 1.3.1.33). Catalysed by protochlorophyllide reductase: VL20_1850.
Chlorophyllide => Chlorophyll a. Chlorophyllide + Phytyl diphosphate <=> Chlorophyll a + Diphosphate (R06284, EC 2.5.1.62). Catalysed by chlorophyll/bacteriochlorophyll a synthase: VL20_3821.
Bacteriochlorophyllide b => Geranylgeranyl bacteriochlorophyllide b. Bacteriochlorophyllide b + Geranylgeranyl diphosphate <=> Geranylgeranyl bacteriochlorophyllide b + Diphosphate (R11517, EC 2.5.1.133). Catalysed by chlorophyll/bacteriochlorophyll a synthase: VL20_3821.
Geranylgeranyl bacteriochlorophyllide b => Bacteriochlorophyll b. Geranylgeranyl bacteriochlorophyllide b + 3 NADPH + 3 H+ <=> Bacteriochlorophyll b + 3 NADP+ (R11518, EC 1.3.1.111). Catalysed by geranylgeranyl diphosphate/geranylgeranyl-bacteriochlorophyllide a reductase: VL20_2943.
Bacteriochlorophyllide a => Geranylgeranyl bacteriochlorophyllide a. Geranylgeranyl diphosphate + Bacteriochlorophyllide a <=> Geranylgeranyl bacteriochlorophyllide a + Diphosphate (R11514, EC 2.5.1.133). Catalysed by chlorophyll/bacteriochlorophyll a synthase: VL20_3821.
Geranylgeranyl bacteriochlorophyllide a => Bacteriochlorophyll a. Bacteriochlorophyll a + 3 NADP+ <=> Geranylgeranyl bacteriochlorophyllide a + 3 NADPH + 3 H+ (R11226, EC 1.3.1.111). Catalysed by geranylgeranyl diphosphate/geranylgeranyl-bacteriochlorophyllide a reductase: VL20_2943.
Chlorophyllide b => Chlorophyll b. Chlorophyllide b + Phytyl diphosphate <=> Chlorophyll b + Diphosphate (R09067, EC 2.5.1.62). Catalysed by chlorophyll/bacteriochlorophyll a synthase: VL20_3821.
Protochlorophyllide => Chlorophyllide. Chlorophyllide + Oxidized ferredoxin + 2 ADP + 2 Orthophosphate <=> Protochlorophyllide + Reduced ferredoxin + 2 ATP + 2 H2O (R06282, EC 1.3.7.7). Catalysed by light-independent protochlorophyllide reductase subunit L: VL20_4600; light-independent protochlorophyllide reductase subunit N: VL20_4599; light-independent protochlorophyllide reductase subunit B: VL20_853.
Divinylprotochlorophyllide => Divinyl chlorophyllide a. Divinyl chlorophyllide a + NADP+ <=> Divinylprotochlorophyllide + NADPH + H+ (R06286, EC 1.3.1.33). Catalysed by protochlorophyllide reductase: VL20_1850.
Fe2+ => Fe3+. Oxygen + 4 Fe2+ + 4 H+ <=> 4 Fe3+ + 2 H2O (R00078, EC 1.16.3.1). Catalysed by bacterioferritin: VL20_5263.
Biliverdin => Bilirubin. Bilirubin + NAD+ <=> Biliverdin + NADH + H+ (R02391, EC 1.3.1.24). Catalysed by biliverdin reductase: VL20_2197.
Biliverdin => Bilirubin. Bilirubin + NADP+ <=> Biliverdin + NADPH + H+ (R02393, EC 1.3.1.24). Catalysed by biliverdin reductase: VL20_2197.
Biliverdin => (3Z)-Phycocyanobilin. Biliverdin + 4 Reduced ferredoxin <=> (3Z)-Phycocyanobilin + 4 Oxidized ferredoxin (R05817, EC 1.3.7.5). Catalysed by phycocyanobilin:ferredoxin oxidoreductase: VL20_1154.
Heme => Heme O. Heme + H2O + trans,trans-Farnesyl diphosphate <=> Heme O + Diphosphate (R07411, EC 2.5.1.141). Catalysed by heme o synthase: VL20_3860.
Heme O => Heme A. Heme O + H2O + 2 Acceptor <=> Heme A + 2 Reduced acceptor (R07412, EC 1.17.99.9). Catalysed by heme a synthase: VL20_3861.
Heme => Biliverdin + Fe2+. Heme + 6 Reduced ferredoxin + 3 Oxygen + 6 H+ <=> Biliverdin + Fe2+ + CO + 6 Oxidized ferredoxin + 3 H2O (R11579, EC 1.14.15.20). Catalysed by heme oxygenase (biliverdin-producing, ferredoxin): VL20_4109.
Cob(I)alamin => Cobamide coenzyme. ATP + Cob(I)alamin <=> Triphosphate + Cobamide coenzyme (R01492, EC 2.5.1.17). Catalysed by cob(I)alamin adenosyltransferase: VL20_4054.
Cobinamide => Adenosyl cobinamide. ATP + Cobinamide <=> Triphosphate + Adenosyl cobinamide (R07268, EC 2.5.1.17). Catalysed by cob(I)alamin adenosyltransferase: VL20_4054.

Modules complete in this genome:
Heme biosynthesis, plants and bacteria, glutamate => heme (M00121)
